Valine, leucine, and isoleucine metabolism in Phycisphaera mikurensis NBRC 102666
Subsystem of EMBL GEMs Phycisphaera mikurensis NBRC 102666, a genome-scale metabolic model of Phycisphaera mikurensis NBRC 102666. It holds 13 reactions and 6 genes.
The model file names no subsystems; reactions are grouped by the subsystem or pathway that their identifiers have in BiGG, VMH, KEGG or MetaCyc, so a group may be only a fragment of its pathway.

reaction | equation | compartment | EC | gene rule | PMID
2-aceto-2-hydroxybutanoate synthase | 2-Oxobutanoate + H+ + Pyruvate → (S)-2-Aceto-2-hydroxybutanoate + CO2 | cytosol | 2.2.1.6 | - | -
Ketol-acid reductoisomerase (2-Acetolactate) | (S)-2-Aceto-2-hydroxybutanoate + H+ + NADPH ⇌ (R)-2,3-Dihydroxy-3-methylpentanoate + NADP+ | cytosol | 1.1.1.86 | WP_014437329.1 | -
Dihydroxy-acid dehydratase (2,3-dihydroxy-3-methylpentanoate) | (R)-2,3-Dihydroxy-3-methylpentanoate → (S)-3-Methyl-2-oxopentanoate + H2O | cytosol | 4.2.1.9 | - | -
Isoleucine transaminase | 2-Oxoglutarate + L-Isoleucine ⇌ (S)-3-Methyl-2-oxopentanoate + L-Glutamate | cytosol | 2.6.1.42 | WP_014437514.1 or WP_083855128.1 | -
Leucine transaminase | 2-Oxoglutarate + L-Leucine ⇌ 4-Methyl-2-oxopentanoate + L-Glutamate | cytosol | 2.6.1.67 | WP_014437514.1 | -
Leucine transaminase (irreversible) | 4-Methyl-2-oxopentanoate + L-Glutamate → 2-Oxoglutarate + L-Leucine | cytosol | 2.6.1.67 | WP_083855128.1 | -
Valine transaminase | 2-Oxoglutarate + L-Valine ⇌ 3-Methyl-2-oxobutanoate + L-Glutamate | cytosol | 2.6.1.6 | WP_014437514.1 or WP_083855128.1 | -
2-isopropylmalate synthase | 3-Methyl-2-oxobutanoate + Acetyl-CoA + H2O → 3-Carboxy-3-hydroxy-4-methylpentanoate + CoA + H+ | cytosol | 2.3.3.13 | WP_014437790.1 or WP_014438026.1 | -
2-isopropylmalate hydratase | 2-Isopropylmaleate + H2O ⇌ 3-Carboxy-3-hydroxy-4-methylpentanoate | cytosol | 4.2.1.33 | - | -
3-isopropylmalate dehydrogenase | 3-Carboxy-2-hydroxy-4-methylpentanoate + NAD+ → 3-Carboxy-4-methyl-2-oxopentanoate + H+ + NADH | cytosol | 1.1.1.85 | WP_014438293.1 | -
2-Oxo-4-methyl-3-carboxypentanoate decarboxylation | 3-Carboxy-4-methyl-2-oxopentanoate + H+ → 4-Methyl-2-oxopentanoate + CO2 | cytosol | 1.1.1.85 | none (spontaneous) | -
3-isopropylmalate dehydratase | 3-Carboxy-2-hydroxy-4-methylpentanoate ⇌ 2-Isopropylmaleate + H2O | cytosol | 4.2.1.33 | - | -
Ketol-acid reductoisomerase (2,3-dihydroxy-3-methylbutanoate) | (R)-2,3-Dihydroxy-3-methylbutanoate + NADP+ ⇌ (S)-2-Acetolactate + H+ + NADPH | cytosol | 1.1.1.86 | WP_014437329.1 | -